Regulation of necroptotic cell death

Organism: Danio rerio
Source: Reactome R-DRE-5675482; GO: regulation of necroptotic process (GO:0060544)

Inferred computationally, by protein orthology, from the curated human pathway; names of forms and residue numbers follow that pathway's proteins.

Parent pathway: RIPK1-mediated regulated necrosis
Child pathways:
- CASP8 activity is inhibited

References, PMID: 20218968, 29930286, 12110583, 18570872, 15701649, 21737330, 18621737

Steps (the source gives no order):

Step 1: BIRC2/3 (cIAP1/2) is autoubiquitinated
Inputs: K48polyUb + BIRC2,3,4
Outputs: K48pUb- BIRC2,3,4
Takes place in: cytosol
Catalysed by: BIRC2,3,4, ubiquitin-protein transferase activity (EC 6.3.2.19)
Where:
  BIRC2,3,4 = any of BIRC2, XIAP
  K48pUb- BIRC2,3,4 = any of K48pUb-BIRC2, K48pUb-XIAP
  K48pUb-BIRC2: with ubiquitinylated lysine
  K48pUb-XIAP: with ubiquitinylated lysine
References, PMID: 21368763, 16282325, 18570872, 22675671, 21737330, 22095281, 15972663, 21113135, 18621737, 21737329

Step 2: RIPK1 is cleaved by CASP8
Inputs: TRADD:TRAF2:RIPK1:FADD
Outputs: TRAF2:TRADD:RIPK1(325-671):FADD + ripk1l(1-324)
Takes place in: cytosol
Catalysed by: active caspase-8, cysteine-type endopeptidase activity (active unit: Caspase-8 dimer) (EC 3.4.22.-)
Where:
  TRADD:TRAF2:RIPK1:FADD = complex of TRAF2:TRADD:RIPK1, 2 FADD
  TRAF2:TRADD:RIPK1 = complex of 3 Homologues of TRAF2, ripk1l(1-671), 3 TRADD
  Homologues of TRAF2 = any of traf2b, TRAF2
  TRAF2:TRADD:RIPK1(325-671):FADD = complex of ripk1l(325-671), 3 Homologues of TRAF2, 2 FADD, 3 TRADD
  active caspase-8 = complex of 2 Caspase-8 dimer
  Caspase-8 dimer = complex of Homologues of CASP8(385-479), Homologues of CASP8(217-374)
  Homologues of CASP8(385-479) = any of casp20(385-479), casp10(385-479)
  Homologues of CASP8(217-374) = any of casp20(217-374), casp10(217-374)
References, PMID: 24098568, 31511692, 21235526, 31827281, 29440439, 10969767, 21368762, 31827280, 10521396, 30867408, 23202447, 19416807, 7531702, 16603398, 22297296
Follows, from another pathway: TRADD:TRAF2:RIP1 binds FADD (in TNFR1-induced proapoptotic signaling)

Participating genes (sub-pathways included) (11): A0A0R4IJE4, A0A8M9PY87, F1QD95, birc2, casp10, fadd, ripk1l, tnfsf10, tradd, traf2b, xiap